FoF1-type ATP synthase in Oceanotoga DSM 15011

Genome GCF_025837015.1 (Thermotogota); 8 of 12 orthologous groups present.

- AtpA, FoF1-type ATP synthase, alpha subunit (COG0056; EC 7.1.2.2): OF820_RS02910 (WP_206050534.1, 506 aa)
- AtpD, FoF1-type ATP synthase, beta subunit (COG0055; EC 7.1.2.2): OF820_RS02920 (WP_264150301.1, 465 aa)
- AtpG, FoF1-type ATP synthase, gamma subunit (COG0224; EC 7.1.2.2): OF820_RS02915 (WP_109604481.1, 278 aa)
- AtpH, FoF1-type ATP synthase, delta subunit (COG0712; EC 7.1.2.2): OF820_RS02905 (WP_109604483.1, 185 aa)
- AtpC, FoF1-type ATP synthase, epsilon subunit (COG0355; EC 7.1.2.2): OF820_RS02925 (WP_109604479.1, 132 aa)
- AtpB, FoF1-type ATP synthase, membrane subunit a (COG0356; EC 7.1.2.2): OF820_RS02890 (WP_264150300.1, 273 aa)
- AtpF, FoF1-type ATP synthase, membrane subunit b or b' (COG0711; EC 7.1.2.2): OF820_RS02900 (WP_109604484.1, 164 aa)
- AtpE, FoF1-type ATP synthase, membrane subunit c/Archaeal/vacuolar-type H+-ATPase, subunit K (COG0636; EC 7.1.2.2): OF820_RS02895 (WP_109604485.1, 96 aa)
Not found in this genome: AtpI (COG3312), AtpZ (COG5336), Atp1 (COG5756), AtpR (COG5757)
